Growth and developmental processes

Organism: Aegilops umbellulata
Source: Plant Reactome R-AUM-9030769; GO: developmental process (GO:0032502)

Inferred computationally, by protein orthology, from the curated rice pathway; names of forms and residue numbers follow that pathway's proteins.

Child pathways:
- Reproductive structure development
- Vegetative structure development

Members (sub-pathways included) (219): AeUmb.TA1851.r1.1UG0008460, AeUmb.TA1851.r1.1UG0008930, AeUmb.TA1851.r1.1UG0009790, AeUmb.TA1851.r1.1UG0009810, AeUmb.TA1851.r1.1UG0011910, AeUmb.TA1851.r1.1UG0014040, AeUmb.TA1851.r1.1UG0015090, AeUmb.TA1851.r1.1UG0015330, AeUmb.TA1851.r1.1UG0017280, AeUmb.TA1851.r1.1UG0018710, AeUmb.TA1851.r1.1UG0019340, AeUmb.TA1851.r1.1UG0019650, AeUmb.TA1851.r1.1UG0019660, AeUmb.TA1851.r1.1UG0019980, AeUmb.TA1851.r1.1UG0023670, AeUmb.TA1851.r1.1UG0024060, AeUmb.TA1851.r1.1UG0032840, AeUmb.TA1851.r1.1UG0033620, AeUmb.TA1851.r1.2UG0005840, AeUmb.TA1851.r1.2UG0008770, AeUmb.TA1851.r1.2UG0009420, AeUmb.TA1851.r1.2UG0009760, AeUmb.TA1851.r1.2UG0011570, AeUmb.TA1851.r1.2UG0012670, AeUmb.TA1851.r1.2UG0015010, AeUmb.TA1851.r1.2UG0016350, AeUmb.TA1851.r1.2UG0017270, AeUmb.TA1851.r1.2UG0017360, AeUmb.TA1851.r1.2UG0018800, AeUmb.TA1851.r1.2UG0019880, AeUmb.TA1851.r1.2UG0021460, AeUmb.TA1851.r1.2UG0022180, AeUmb.TA1851.r1.2UG0023180, AeUmb.TA1851.r1.2UG0029960, AeUmb.TA1851.r1.2UG0030010, AeUmb.TA1851.r1.2UG0032400, AeUmb.TA1851.r1.2UG0034600, AeUmb.TA1851.r1.2UG0035040, AeUmb.TA1851.r1.2UG0035250, AeUmb.TA1851.r1.2UG0035400, AeUmb.TA1851.r1.2UG0037200, AeUmb.TA1851.r1.2UG0037910, AeUmb.TA1851.r1.2UG0037930, AeUmb.TA1851.r1.2UG0044420, AeUmb.TA1851.r1.2UG0045810, AeUmb.TA1851.r1.3UG0000200, AeUmb.TA1851.r1.3UG0000910, AeUmb.TA1851.r1.3UG0002680, AeUmb.TA1851.r1.3UG0002870, AeUmb.TA1851.r1.3UG0005270, AeUmb.TA1851.r1.3UG0005620, AeUmb.TA1851.r1.3UG0006680, AeUmb.TA1851.r1.3UG0006840, AeUmb.TA1851.r1.3UG0011160, AeUmb.TA1851.r1.3UG0012230, AeUmb.TA1851.r1.3UG0012570, AeUmb.TA1851.r1.3UG0012750, AeUmb.TA1851.r1.3UG0013260, AeUmb.TA1851.r1.3UG0014600, AeUmb.TA1851.r1.3UG0015080, AeUmb.TA1851.r1.3UG0016320, AeUmb.TA1851.r1.3UG0017160, AeUmb.TA1851.r1.3UG0017830, AeUmb.TA1851.r1.3UG0019520, AeUmb.TA1851.r1.3UG0022580, AeUmb.TA1851.r1.3UG0022950, AeUmb.TA1851.r1.3UG0023920, AeUmb.TA1851.r1.3UG0024760, AeUmb.TA1851.r1.3UG0026130, AeUmb.TA1851.r1.3UG0026220, AeUmb.TA1851.r1.3UG0028930, AeUmb.TA1851.r1.3UG0028990, AeUmb.TA1851.r1.3UG0031720, AeUmb.TA1851.r1.3UG0032380, AeUmb.TA1851.r1.3UG0032600, AeUmb.TA1851.r1.3UG0032730, AeUmb.TA1851.r1.3UG0032740, AeUmb.TA1851.r1.3UG0032750, AeUmb.TA1851.r1.3UG0033370, AeUmb.TA1851.r1.3UG0034120, AeUmb.TA1851.r1.3UG0036660, AeUmb.TA1851.r1.4UG0002840, AeUmb.TA1851.r1.4UG0004720, AeUmb.TA1851.r1.4UG0007220, AeUmb.TA1851.r1.4UG0008030, AeUmb.TA1851.r1.4UG0010240, AeUmb.TA1851.r1.4UG0011000, AeUmb.TA1851.r1.4UG0011080, AeUmb.TA1851.r1.4UG0012870, AeUmb.TA1851.r1.4UG0013050, AeUmb.TA1851.r1.4UG0015930, AeUmb.TA1851.r1.4UG0020030, AeUmb.TA1851.r1.4UG0022450, AeUmb.TA1851.r1.4UG0023260, AeUmb.TA1851.r1.4UG0023890, AeUmb.TA1851.r1.4UG0029130, AeUmb.TA1851.r1.4UG0030010, AeUmb.TA1851.r1.4UG0030290, AeUmb.TA1851.r1.4UG0030570, AeUmb.TA1851.r1.4UG0031380, AeUmb.TA1851.r1.4UG0033250, AeUmb.TA1851.r1.4UG0033730, AeUmb.TA1851.r1.4UG0039510, AeUmb.TA1851.r1.4UG0039520, AeUmb.TA1851.r1.4UG0039770, AeUmb.TA1851.r1.4UG0041310, AeUmb.TA1851.r1.4UG0042480, AeUmb.TA1851.r1.4UG0043770, AeUmb.TA1851.r1.4UG0045020, AeUmb.TA1851.r1.5UG0000270, AeUmb.TA1851.r1.5UG0003360, AeUmb.TA1851.r1.5UG0005390, AeUmb.TA1851.r1.5UG0006500, AeUmb.TA1851.r1.5UG0010570, AeUmb.TA1851.r1.5UG0010690, AeUmb.TA1851.r1.5UG0010810, AeUmb.TA1851.r1.5UG0017340, AeUmb.TA1851.r1.5UG0017420, AeUmb.TA1851.r1.5UG0018420, AeUmb.TA1851.r1.5UG0018640, AeUmb.TA1851.r1.5UG0018840, AeUmb.TA1851.r1.5UG0021550, AeUmb.TA1851.r1.5UG0025680, AeUmb.TA1851.r1.5UG0027290, AeUmb.TA1851.r1.5UG0027410, AeUmb.TA1851.r1.5UG0028880, AeUmb.TA1851.r1.5UG0033590, AeUmb.TA1851.r1.5UG0033870, AeUmb.TA1851.r1.5UG0037990, AeUmb.TA1851.r1.5UG0038370, AeUmb.TA1851.r1.5UG0039240, AeUmb.TA1851.r1.5UG0040080, AeUmb.TA1851.r1.5UG0041880, AeUmb.TA1851.r1.5UG0045310, AeUmb.TA1851.r1.5UG0046930, AeUmb.TA1851.r1.5UG0047130, AeUmb.TA1851.r1.5UG0048350, AeUmb.TA1851.r1.5UG0049500, AeUmb.TA1851.r1.5UG0050990, AeUmb.TA1851.r1.5UG0051420, AeUmb.TA1851.r1.6UG0000320, AeUmb.TA1851.r1.6UG0000570, AeUmb.TA1851.r1.6UG0004530, AeUmb.TA1851.r1.6UG0005460, AeUmb.TA1851.r1.6UG0006410, AeUmb.TA1851.r1.6UG0009110, AeUmb.TA1851.r1.6UG0010590, AeUmb.TA1851.r1.6UG0010910, AeUmb.TA1851.r1.6UG0011220, AeUmb.TA1851.r1.6UG0012090, AeUmb.TA1851.r1.6UG0012310, AeUmb.TA1851.r1.6UG0014660, AeUmb.TA1851.r1.6UG0017210, AeUmb.TA1851.r1.6UG0019090, AeUmb.TA1851.r1.6UG0019380, AeUmb.TA1851.r1.6UG0019590, AeUmb.TA1851.r1.6UG0019600, AeUmb.TA1851.r1.6UG0019610, AeUmb.TA1851.r1.6UG0022180, AeUmb.TA1851.r1.6UG0022310, AeUmb.TA1851.r1.6UG0022460, AeUmb.TA1851.r1.6UG0034890, AeUmb.TA1851.r1.6UG0037360, AeUmb.TA1851.r1.6UG0037410, AeUmb.TA1851.r1.6UG0037540, AeUmb.TA1851.r1.6UG0040860, AeUmb.TA1851.r1.6UG0041680, AeUmb.TA1851.r1.6UG0042580, AeUmb.TA1851.r1.6UG0045450, AeUmb.TA1851.r1.6UG0046070, AeUmb.TA1851.r1.6UG0047730, AeUmb.TA1851.r1.6UG0048210, AeUmb.TA1851.r1.6UG0050210, AeUmb.TA1851.r1.7UG0001800, AeUmb.TA1851.r1.7UG0004170, AeUmb.TA1851.r1.7UG0004900, AeUmb.TA1851.r1.7UG0005500, AeUmb.TA1851.r1.7UG0006540, AeUmb.TA1851.r1.7UG0008650, AeUmb.TA1851.r1.7UG0008700, AeUmb.TA1851.r1.7UG0008770, AeUmb.TA1851.r1.7UG0009010, AeUmb.TA1851.r1.7UG0010600, AeUmb.TA1851.r1.7UG0010620, AeUmb.TA1851.r1.7UG0010660, AeUmb.TA1851.r1.7UG0012640, AeUmb.TA1851.r1.7UG0012800, AeUmb.TA1851.r1.7UG0014670, AeUmb.TA1851.r1.7UG0015170, AeUmb.TA1851.r1.7UG0015250, AeUmb.TA1851.r1.7UG0016660, AeUmb.TA1851.r1.7UG0017100, AeUmb.TA1851.r1.7UG0017780, AeUmb.TA1851.r1.7UG0021560, AeUmb.TA1851.r1.7UG0021670, AeUmb.TA1851.r1.7UG0024440, AeUmb.TA1851.r1.7UG0025090, AeUmb.TA1851.r1.7UG0025540, AeUmb.TA1851.r1.7UG0025800, AeUmb.TA1851.r1.7UG0028850, AeUmb.TA1851.r1.7UG0029050, AeUmb.TA1851.r1.7UG0031440, AeUmb.TA1851.r1.7UG0031630, AeUmb.TA1851.r1.7UG0032350, AeUmb.TA1851.r1.7UG0033230, AeUmb.TA1851.r1.7UG0033240, AeUmb.TA1851.r1.7UG0034400, AeUmb.TA1851.r1.7UG0034850, AeUmb.TA1851.r1.7UG0035590, AeUmb.TA1851.r1.7UG0035860, AeUmb.TA1851.r1.7UG0036030, AeUmb.TA1851.r1.7UG0036410, AeUmb.TA1851.r1.7UG0040540, AeUmb.TA1851.r1.7UG0041540, AeUmb.TA1851.r1.7UG0044760, AeUmb.TA1851.r1.7UG0045070, AeUmb.TA1851.r1.7UG0045620, AeUmb.TA1851.r1.7UG0050730, AeUmb.TA1851.r1.7UG0053990